Regulon: LOC103847824 targets
Species: Brassica rapa
Database: PlantRegMap
Product: protein indeterminate-domain 5, chloroplastic
Method: promoter motif matches that lie in conserved elements or pass the FunTFBS conservation filter

Targets with a functional binding site (FunTFBS) (105):
LOC103827562 LOC103827980 LOC103828223 LOC103829307 LOC103829630 LOC103829654 LOC103829655 LOC103830107 LOC103830175 LOC103830268 LOC103830521 LOC103831327 LOC103831344 LOC103832193 LOC103832270 LOC103832403 LOC103832564 LOC103832565 LOC103832808 LOC103833824 LOC103834087 LOC103835089 LOC103837108 LOC103837160 LOC103837241
LOC103837313 LOC103840114 LOC103840852 LOC103840954 LOC103841040 LOC103841481 LOC103842291 LOC103842925 LOC103843433 LOC103844112 LOC103845082 LOC103845168 LOC103845890 LOC103846895 LOC103847083 LOC103849063 LOC103851368 LOC103851656 LOC103851853 LOC103852057 LOC103852058 LOC103852126 LOC103852448 LOC103854114 LOC103854614
LOC103854715 LOC103854927 LOC103855186 LOC103855287 LOC103855430 LOC103855534 LOC103855617 LOC103855868 LOC103856690 LOC103857674 LOC103857818 LOC103858057 LOC103858352 LOC103858452 LOC103858929 LOC103859348 LOC103859488 LOC103859660 LOC103860559 LOC103860699 LOC103860906 LOC103861270 LOC103862043 LOC103862322 LOC103862872
LOC103863005 LOC103863371 LOC103863812 LOC103864066 LOC103864767 LOC103865155 LOC103865813 LOC103865985 LOC103867969 LOC103868177 LOC103868431 LOC103869909 LOC103870511 LOC103870513 LOC103870889 LOC103870949 LOC103871032 LOC103871219 LOC103872098 LOC103872407 LOC103872470 LOC103873979 LOC103874406 LOC103874571 LOC103874772
LOC103875250 TRNAA-UGC TRNAI-AAU TRNAL-CAG TRNAS-GCU

Targets with a motif in a conserved element (339):
LOC103870362, LOC103830060, LOC103851813, LOC103862481, LOC103828276, LOC103874008, LOC103861196, LOC103858812, LOC103835821, LOC103861659, LOC103844653, LOC103852020, LOC103866285, LOC103866230, LOC103840285, LOC103835140, LOC103844229, LOC103852388, LOC103870622, LOC103862387, LOC103844417, LOC103850043, LOC103842899, LOC103827780, LOC103840925,
LOC103843133, LOC103837000, LOC103866759, LOC103845699, LOC103830545, LOC103855017, LOC103850122, LOC103827977, LOC103839975, LOC103830278, LOC103855001, LOC103850793, LOC103844673, LOC103844968, LOC103865561, LOC103831794, LOC103832972, LOC103846786, LOC103874852, LOC103864827, LOC103834611, LOC103832389, LOC103829963, LOC103828360, LOC103833324,
LOC103837858, LOC103874671, LOC103865259, LOC103835148, LOC103844469, LOC103832292, LOC103844730, LOC103846585, LOC103833966, LOC103854369, LOC103849746, LOC103836977, LOC103842953, LOC103838891, LOC103835988, LOC103859338, LOC103855744, LOC103829154, LOC103850929, LOC103854223, LOC103841766, LOC103842075, LOC103835601, LOC103845599, LOC103844612,
LOC103842639, LOC103849210, LOC103856091, LOC103836166, LOC103830731, LOC103828397, LOC103833333, LOC103866761, LOC103856607, LOC103864993, LOC103839768, LOC103842258, LOC103869311, LOC103867019, LOC103850741, LOC103870668, LOC103832707, LOC103866643, LOC103832795, LOC103849542, LOC103840887, LOC103839171, LOC103835064, LOC103855088, LOC103859316,
LOC103846387, LOC103850247, LOC103860985, LOC103843487, LOC103836365, LOC103857986, LOC103845291, LOC103846492, LOC103858080, LOC103846917, LOC103865115, LOC103837216, LOC103835786, LOC103869277, LOC103842492, LOC103839645, LOC103835126, LOC103858197, LOC103854452, LOC103850597, LOC103837460, LOC103842731, LOC103832651, LOC103846763, LOC103845420,
LOC103842494, LOC103850926, LOC103851647, LOC103837346, LOC103830585, LOC103850952, LOC103836381, LOC103839164, LOC103867077, LOC103853269, LOC103834754, LOC103862301, LOC103831792, LOC103864049, LOC103831037, LOC103864006, LOC103841786, LOC103856032, LOC103867832, LOC103851660, LOC103827555, TRNAD-GUC, LOC103828188, LOC103853523, LOC103842091,
LOC103853965, LOC103872463, LOC103831671, LOC103849150, LOC103854193, LOC103845780, LOC103846024, LOC103873656, LOC103856682, LOC103834756, LOC103838199, LOC103873494, LOC103867913, LOC103859751, LOC103843190, LOC103831173, LOC103830651, LOC103831364, LOC103837242, LOC103857461, LOC103859636, LOC103870527, LOC103848053, LOC103864472, LOC103851288,
LOC103851860, LOC103852907, LOC103828971, LOC103865773, LOC103858505, LOC103865879, LOC103866009, LOC103829520, LOC103835516, LOC103846603, LOC103849384, LOC103860525, LOC103857994, LOC103869275, LOC103851511, LOC103847302, LOC103869157, LOC103835750, LOC103868679, LOC103860423, LOC103833231, LOC103834316, LOC103828065, LOC103842020, LOC103875198,
LOC103855271, LOC103852142, LOC103863472, LOC103870349, LOC103836193, LOC103849035, LOC103866007, LOC103835342, LOC103874482, LOC103842019, LOC103855142, LOC103861803, LOC103859126, LOC103855485, LOC103855213, LOC103840776, LOC103846759, LOC103872869, LOC103846101, LOC103839219, LOC103836840, LOC103871348, LOC103846700, LOC103870463, LOC103838044,
LOC103855201, LOC103857230, LOC103843449, LOC103858198, LOC103828361, LOC103866611, LOC103870791, LOC103866231, LOC103864252, LOC103868476, LOC103840015, LOC103863759, LOC103829661, LOC103829935, LOC103860676, LOC103845846, LOC103873044, LOC103869416, LOC103829185, LOC103870663, LOC103872826, LOC103847839, LOC103830365, LOC103836922, LOC103848101,
LOC103865791, LOC103865736, LOC103856790, LOC103861628, LOC103830730, LOC103854441, LOC103839279, LOC103845392, LOC103864439, LOC103835139, LOC103827709, LOC103846035, LOC103851956, LOC103859189, LOC103857256, LOC103869287, LOC103867208, LOC103832787, LOC103875270, LOC103829777, LOC103865116, LOC103839508, LOC103854445, LOC103841142, LOC103854532,
LOC103831104, LOC103831912, LOC103875057, LOC103858033, LOC103839663, LOC103859139, LOC103843430, LOC103872010, LOC103848906, LOC103832878, LOC103871484, LOC103835990, LOC103830962, LOC103859963, LOC103873151, LOC103855859, LOC103861980, LOC103844565, LOC103845244, LOC103870939, LOC103850900, LOC103851359, LOC103849788, LOC103870201, LOC103857639,
LOC103847105, LOC103847398, LOC103873166, LOC103846765, LOC103854494, LOC103867257, LOC103864492, LOC103867252, LOC103845823, LOC103836979, LOC103868755, LOC103856305, LOC103831627, LOC103860788, LOC103865672, LOC103860532, LOC103832182, LOC103857286, LOC103864050, LOC103831032, LOC103853633, LOC103842404, LOC103848993, LOC103852539, LOC103831298,
LOC103860322, LOC103869073, LOC103872012, LOC103855774, LOC103836058, LOC103856089, LOC103870946, LOC103831003, LOC103835987, LOC103857846, LOC103828086, LOC103836981, LOC103851583, LOC103837222
